LGALS8
Organism: Homo sapiens
Evidence: text mining, prediction, high-throughput screens or automatic expansion of pathway diagrams; not curated as such by hand
Identifier: O00214
Protein name: Galectin-8

Text-mined or predicted regulation:
HIF1A (Hypoxia-inducible factor 1-alpha) regulates transcription of LGALS8 [ARACNe-GTEx, HTRIdb, PAZAR, DoRothEA confidence D; PMID 19828020]
Transcription factors without a cited paper, each regulates transcription of LGALS8: BRF2, HBP1, MYBL2, ZHX2 [ReMap, DoRothEA confidence D]; CEBPA, CTCF, ETS1, FOS, FOXP1, GATA2, GATA3, HNF4A, STAT1, TFAP2C [PAZAR, DoRothEA confidence D]; FOXA1 [ENCODE-proximal, PAZAR, DoRothEA confidence D]; FOXA2 [ENCODE-proximal]